# D-Amino acid metabolism - Aquitalea sp. USM4
KEGG pathway aqs00470
Organism: Aquitalea sp. USM4 (Prokaryotes > Bacteria > Betaproteobacteria > Aquitalea)
Projected from a reference pathway through KEGG orthologs, so not all of it need apply to this organism.
Class: Metabolism > Metabolism of other amino acids

Hydroxyproline degradation, trans-4-hydroxy-L-proline => 2-oxoglutarate (module M00948, partly present)
1. Hydroxyproline <=> cis-4-Hydroxy-D-proline (R03296, EC 5.1.1.8). Catalysed by 4-hydroxyproline epimerase: DKK66_00820.
2. cis-4-Hydroxy-D-proline => 1-Pyrroline-4-hydroxy-2-carboxylate. Reaction R11428. No gene is listed for this step.
3. 1-Pyrroline-4-hydroxy-2-carboxylate => 2,5-Dioxopentanoate. 1-Pyrroline-4-hydroxy-2-carboxylate + H2O <=> 2,5-Dioxopentanoate + Ammonia (R02280, EC 3.5.4.22). Catalysed by 1-pyrroline-4-hydroxy-2-carboxylate deaminase: DKK66_00815.
4. 2,5-Dioxopentanoate => 2-Oxoglutarate. 2,5-Dioxopentanoate + NADP+ + H2O <=> 2-Oxoglutarate + NADPH + H+ (R00264, EC 1.2.1.26). Catalysed by 2,5-dioxopentanoate dehydrogenase: DKK66_00810.

Further reactions
* D-Ornithine => Putrescine. D-Ornithine <=> Putrescine + CO2 (R12304, EC 4.1.1.116). Catalysed by D-ornithine/D-lysine decarboxylase: lysA (DKK66_15610).
* L-Alanine <=> D-Alanine (R00401, EC 5.1.1.1). Catalysed by alanine racemase: alr (DKK66_04260), alr (DKK66_13540).
* D-Alanine => D-Alanyl-D-alanine. ATP + 2 D-Alanine <=> ADP + Orthophosphate + D-Alanyl-D-alanine (R01150, EC 6.3.2.4). Catalysed by D-alanine-D-alanine ligase: DKK66_06455.
* L-Aspartate <=> D-Aspartate (R00491, EC 5.1.1.13). Catalysed by aspartate racemase: DKK66_06785.
* D-Glutamine => D-Glutamate. D-Glutamine + H2O <=> D-Glutamate + Ammonia (R01579, EC 3.5.1.2). Catalysed by glutaminase: DKK66_07085.
* D-Glutamate => UDP-N-acetylmuramoyl-L-alanyl-D-glutamate. ATP + UDP-N-acetylmuramoyl-L-alanine + D-Glutamate <=> ADP + Orthophosphate + UDP-N-acetylmuramoyl-L-alanyl-D-glutamate (R02783, EC 6.3.2.9). Catalysed by UDP-N-acetylmuramoylalanine--D-glutamate ligase: DKK66_06475.
* L-Glutamate <=> D-Glutamate (R00260, EC 5.1.1.3). Catalysed by glutamate racemase: murI (DKK66_02880).
* D-Serine <=> Pyruvate. D-Serine <=> Pyruvate + Ammonia (R00221, EC 4.3.1.18). Catalysed by D-serine dehydratase: DKK66_07155.
* D-Phenylalanine => Phenylpyruvate. D-Phenylalanine + H2O + Quinone <=> Phenylpyruvate + Ammonia + Hydroquinone (R01374, EC 1.4.5.1). Catalysed by D-amino-acid dehydrogenase: DKK66_10455, DKK66_13535.
* LL-2,6-Diaminoheptanedioate <=> meso-2,6-Diaminoheptanedioate (R02735, EC 5.1.1.7). Catalysed by diaminopimelate epimerase: DKK66_17210.
* meso-2,6-Diaminoheptanedioate => L-Lysine. meso-2,6-Diaminoheptanedioate <=> L-Lysine + CO2 (R00451, EC 4.1.1.20). Catalysed by diaminopimelate decarboxylase: DKK66_04085.
* D-Lysine => Cadaverine. D-Lysine <=> Cadaverine + CO2 (R12305, EC 4.1.1.116). Catalysed by D-ornithine/D-lysine decarboxylase: lysA.

Compounds on the reference map, across all species
Pyruvate; L-Glutamate; 2-Oxoglutarate; Oxaloacetate; Glycine; L-Alanine; L-Lysine; L-Aspartate; L-Arginine; L-Glutamine; L-Serine; L-Methionine; L-Ornithine; L-Phenylalanine; Acetaldehyde; L-Cysteine; D-Alanine; Putrescine; L-Histidine; L-Proline; Phenylpyruvate; L-Threonine; D-Glutamate; D-Aspartate; 5-Aminopentanoate; 2,5-Dioxopentanoate; D-Ornithine; N-Acetyl-L-glutamate; LL-2,6-Diaminoheptanedioate; meso-2,6-Diaminoheptanedioate; UDP-N-acetylmuramoyl-L-alanyl-D-glutamate; D-Lysine; D-Serine; D-Proline; D-Arginine; D-Cysteine; D-Glutamine; D-Threonine; D-Methionine; D-Alanyl-D-alanine; 5-Amino-2-oxopentanoic acid; Hydroxyproline; 4-Methylthio-2-oxobutanoic acid; Bacitracin; Cadaverine; D-Lombricine; 5-Oxo-D-proline; D-Phenylalanine; N-Phospho-D-lombricine; 6-Amino-2-oxohexanoate; 2-Amino-4-oxopentanoic acid; cis-4-Hydroxy-D-proline; 1-Pyrroline-2-carboxylate; 5-Guanidino-2-oxopentanoate; 5-D-Glutamyl-D-glutamyl-peptide; (2R,4S)-2,4-Diaminopentanoate; O-D-Alanyl-poly(ribitol phosphate); 1-Pyrroline-4-hydroxy-2-carboxylate; D-Alanyl-alanyl-poly(glycerolphosphate); (2R,5S)-2,5-Diaminohexanoate; N-Acetyl-D-phenylalanine; 2-Amino-5-oxohexanoate; Linatine; 2-Oxo-4-hydroxy-5-aminovalerate; Pyrrole-2-carboxylate; D-Histidine; Staphylopine; (2S)-2-Amino-4-{[(1R)-1-carboxy-2-(1H-imidazol-4-yl)ethyl]amino}butanoate; N-Acetyl-D-glutamate

Related pathways
* Glycolysis / Gluconeogenesis; Citrate cycle (TCA cycle); Alanine, aspartate and glutamate metabolism; Glycine, serine and threonine metabolism; Cysteine and methionine metabolism; Lysine biosynthesis; Lysine degradation; Arginine and proline metabolism; Histidine metabolism; Phenylalanine metabolism; Peptidoglycan biosynthesis; Pyruvate metabolism
